A KEGG organism pathway
Organism: Limosilactobacillus vaginalis (Prokaryotes > Bacteria > Bacilli > Limosilactobacillus)
Derived from the reference map by orthology, which does not show that the pathway is active here.

## Reactions
Enzyme N6-(dihydrolipoyl)lysine => Enzyme N6-(lipoyl)lysine. Enzyme N6-(dihydrolipoyl)lysine + NAD+ <=> Enzyme N6-(lipoyl)lysine + NADH + H+ (R07618, EC 1.8.1.4). Catalysed by dihydrolipoyl dehydrogenase: lpdA (LV515_03170).
(2S,3S)-3-Hydroxy-2-methylbutanoyl-CoA <=> 2-Methylacetoacetyl-CoA. (2S,3S)-3-Hydroxy-2-methylbutanoyl-CoA + NAD+ <=> 2-Methylacetoacetyl-CoA + NADH + H+ (R04203, EC 1.1.1.35). Catalysed by 3-hydroxyacyl-CoA dehydrogenase: LV515_07955.
Acetyl-CoA <=> Acetoacetyl-CoA. 2 Acetyl-CoA <=> CoA + Acetoacetyl-CoA (R00238, EC 2.3.1.9). Catalysed by acetyl-CoA C-acetyltransferase: LV515_09105.
Acetyl-CoA + Acetoacetyl-CoA => (S)-3-Hydroxy-3-methylglutaryl-CoA. (S)-3-Hydroxy-3-methylglutaryl-CoA + CoA <=> Acetyl-CoA + H2O + Acetoacetyl-CoA (R01978, EC 2.3.3.10). Catalysed by hydroxymethylglutaryl-CoA synthase: LV515_03440.

The pathway described above: Valine, leucine and isoleucine degradation - Limosilactobacillus vaginalis
KEGG pathway lva00280
Class: Metabolism > Amino acid metabolism
